Organism: Allomeiothermus silvanus DSM 9946, genome GCF_000092125.1 (Deinococcota); 11 of 11 orthologous groups of one pathway present.

- MurA, UDP-N-acetylglucosamine enolpyruvyl transferase (COG0766; EC 2.5.1.7): MESIL_RS02015 (WP_013156943.1, 423 aa)
  phosphoenolpyruvate + UDP-N-acetyl-alpha-D-glucosamine = UDP-N-acetyl-3-O-(1-carboxyvinyl)-alpha-D-glucosamine + phosphate
- MurB, UDP-N-acetylmuramate dehydrogenase (COG0812; 1.3.1.98): MESIL_RS08410 (WP_013158117.1, 274 aa)
  UDP-N-acetyl-alpha-D-muramate + NADP(+) = UDP-N-acetyl-3-O-(1-carboxyvinyl)-alpha-D-glucosamine + NADPH + H(+)
- MurC, UDP-N-acetylmuramate-alanine ligase (COG0773; EC 6.3.2.8): MESIL_RS08415 (WP_013158118.1, 463 aa)
  UDP-N-acetyl-alpha-D-muramate + L-alanine + ATP = UDP-N-acetyl-alpha-D-muramoyl-L-alanine + ADP + phosphate + H(+)
- MurD, UDP-N-acetylmuramoylalanine-D-glutamate ligase (COG0771; EC 6.3.2.9): MESIL_RS08430 (WP_013158121.1, 423 aa)
  UDP-N-acetyl-alpha-D-muramoyl-L-alanine + D-glutamate + ATP = UDP-N-acetyl-alpha-D-muramoyl-L-alanyl-D-glutamate + ADP + phosphate + H(+)
- MurE, UDP-N-acetylmuramyl tripeptide synthase (COG0769; EC 6.3.2.13): MESIL_RS12345 (WP_049777905.1, 473 aa)
  UDP-N-acetyl-alpha-D-muramoyl-L-alanyl-D-glutamate + meso-2,6-diaminopimelate + ATP = UDP-N-acetyl-alpha-D-muramoyl-L-alanyl-gamma-D-glutamyl-meso-2,6-diaminopimelate + ADP + phosphate + H(+)
- MurF, UDP-N-acetylmuramyl pentapeptide synthase (COG0770; EC 6.3.2.10): MESIL_RS08445 (WP_041653317.1, 427 aa)
  UDP-N-acetyl-alpha-D-muramoyl-L-alanyl-gamma-D-glutamyl-L-lysine + D-alanyl-D-alanine + ATP = UDP-N-acetyl-alpha-D-muramoyl-L-alanyl-gamma-D-glutamyl-L-lysyl-D-alanyl-D-alanine + ADP + phosphate + H(+)
- Rfe, UDP-N-acetylmuramyl pentapeptide phosphotransferase/UDP-N-acetylglucosamine-1-phosphate transferase (COG0472; EC 2.7.8.13): MESIL_RS08435 (WP_041653314.1, 287 aa), MESIL_RS12625 (WP_013158910.1, 370 aa)
  UDP-N-acetyl-alpha-D-muramoyl-L-alanyl-gamma-D-glutamyl-L-lysyl-D-alanyl-D-alanine + di-trans,octa-cis-undecaprenyl phosphate = Mur2Ac(oyl-L-Ala-gamma-D-Glu-L-Lys-D-Ala-D-Ala)-di-trans,octa-cis-undecaprenyl diphosphate + UMP
- MurG, UDP-N-acetylglucosamine:LPS N-acetylglucosamine transferase (COG0707; EC 2.4.1.227): MESIL_RS08420 (WP_013158119.1, 357 aa)
  Mur2Ac(oyl-L-Ala-gamma-D-Glu-L-Lys-D-Ala-D-Ala)-di-trans,octa-cis-undecaprenyl diphosphate + UDP-N-acetyl-alpha-D-glucosamine = beta-D-GlcNAc-(1->4)-Mur2Ac(oyl-L-Ala-gamma-D-Glu-L-Lys-D-Ala-D-Ala)-di-trans,octa-cis-undecaprenyl diphosphate + UDP + H(+)
- MurI, Glutamate racemase (COG0796; EC 5.1.1.3): MESIL_RS18155 (WP_013159880.1, 234 aa)
  L-glutamate = D-glutamate
- DdlA, D-alanine-D-alanine ligase (COG1181; EC 6.3.2.4): MESIL_RS03350 (WP_013157167.1, 324 aa)
  2 D-alanine + ATP = D-alanyl-D-alanine + ADP + phosphate + H(+)
- Alr, Alanine racemase (COG0787; EC 5.1.1.1): MESIL_RS01655 (WP_013156873.1, 373 aa)
  L-alanine = D-alanine

Pathway or system: Mureine biosynthesis.
